Organism: Mus musculus
Source: Rat Genome Database disease ontology annotations
Evidence codes: ISO sequence orthology

Genes annotated directly (1):
- Krt1 (keratin 1): ISO from OMIM; ISO from ClinVar PMID:10053007

Disease: Annular Epidermolytic Ichthyosis 2
A disease characterized by erythema and blistering of skin at birth that improves without scarring, as well as palmoplantar keratoderma. Caused by heterozygous mutation in the keratin-1 gene KRT1.
Identifier: DOID:9006935
Synonyms: AEI2
Parent terms: is a Annular Epidermolytic Ichthyosis
